Phosphatidylglycerol biosynthesis in Pseudorhodoferax soli

Class: Phospholipid metabolism. Proteins placed by automatic annotation (unreviewed entries).

Sub-pathway: phosphatidylglycerol from CDP-diacylglycerol
Step 2 of 2: phosphatidylglycerophosphatase (EC 3.1.3.27). Genes: DES41_11298 (A0A368XGP7)
  a 1,2-diacyl-sn-glycero-3-phospho-(1'-sn-glycero-3'-phosphate) + H2O = a 1,2-diacyl-sn-glycero-3-phospho-(1'-sn-glycerol) + phosphate [RHEA:33751]
